Organism: Anaeromyces robustus. Proteins placed by automatic annotation (unreviewed entries).

Other members. Genes: BCR32DRAFT_227394 (A0A1Y1XR54)

Pathway: GDP-L-fucose biosynthesis via de novo pathway (nucleotide-sugar biosynthesis) in Anaeromyces robustus.
